Polyketide sugar unit biosynthesis - Candidatus Nitrosopumilus koreensis
KEGG pathway nkr00523
Organism: Candidatus Nitrosopumilus koreensis (Prokaryotes > Archaea > Nitrososphaerota > Nitrosopumilus)
Genes are placed on KEGG's reference pathway by orthology. The organism may not use every step.
Class: Metabolism > Metabolism of terpenoids and polyketides

[Reactions]
dTDP-4-oxo-6-deoxy-D-glucose <=> dTDP-4-dehydro-beta-L-rhamnose (R06514, EC 5.1.3.13). Catalysed by dTDP-4-dehydrorhamnose 3,5-epimerase: NKOR_00455.
dTDP-4-dehydro-beta-L-rhamnose => dTDP-L-rhamnose. dTDP-L-rhamnose + NADP+ <=> dTDP-4-dehydro-beta-L-rhamnose + NADPH + H+ (R02777, EC 1.1.1.133). Catalysed by dTDP-4-dehydrorhamnose reductase: NKOR_00430.
